A KEGG organism pathway
Organism: Streptomyces dangxiongensis (Prokaryotes > Bacteria > Actinomycetota > Streptomyces)
Derived from the reference map by orthology, which does not show that the pathway is active here.

## Reaction sequence 1 (genes listed for only part of it)
1) Sulfate <=> Adenylyl sulfate. ATP + Sulfate <=> Diphosphate + Adenylyl sulfate (R00529, EC 2.7.7.4). Catalysed by sulfate adenylyltransferase subunit 1: D9753_07495; sulfate adenylyltransferase subunit 2: cysD (D9753_07490).
2) Adenylyl sulfate => 3'-Phosphoadenylyl sulfate. ATP + Adenylyl sulfate <=> ADP + 3'-Phosphoadenylyl sulfate (R00509, EC 2.7.1.25). Catalysed by adenylylsulfate kinase: cysC (D9753_07485).
3) 3'-Phosphoadenylyl sulfate => Sulfite. Thioredoxin + 3'-Phosphoadenylyl sulfate <=> Thioredoxin disulfide + Sulfite + Adenosine 3',5'-bisphosphate (R02021, EC 1.8.4.8). Catalysed by phosphoadenosine phosphosulfate reductase: D9753_07480.
4) Sulfite <=> Hydrogen sulfide. Reaction R00858 or R00859. No gene is listed for this step.

## Further reactions
  O-Succinyl-L-homoserine + Hydrogen sulfide => Succinate + L-Homocysteine. O-Succinyl-L-homoserine + Hydrogen sulfide <=> L-Homocysteine + Succinate (R01288, EC 2.5.1.48). Catalysed by cystathionine gamma-synthase: D9753_13140.
  Thiosulfate => Sulfite. Thiosulfate + Cyanide ion <=> Sulfite + Thiocyanate (R01931, EC 2.8.1.1). Catalysed by thiosulfate/3-mercaptopyruvate sulfurtransferase: D9753_08805, D9753_19105.
  L-Homoserine => O-Succinyl-L-homoserine. Succinyl-CoA + L-Homoserine <=> CoA + O-Succinyl-L-homoserine (R01777, EC 2.3.1.46). Catalysed by homoserine O-acetyltransferase/O-succinyltransferase: D9753_00960.
  Alkanesulfonate => Sulfite. Alkanesulfonate + Reduced FMN + Oxygen <=> Aldehyde + FMN + Sulfite + H2O (R07210, EC 1.14.14.5). Catalysed by FMN reductase: D9753_15135, ssuE (D9753_33005); alkanesulfonate monooxygenase: D9753_33015.
  Dimethyl sulfone => Methanesulfonic acid. Dimethyl sulfone + 2 Reduced FMN + 2 Oxygen <=> Methanesulfonic acid + Formaldehyde + 2 FMN + 2 H2O (R10203, EC 1.14.14.35). Catalysed by dimethylsulfone monooxygenase: sfnG (D9753_32995).
  Methanesulfonic acid => Sulfite. Methanesulfonic acid + Reduced FMN + Oxygen <=> FMN + Sulfite + H2O + Formaldehyde (R10206, EC 1.14.14.34, 1.14.14.5). Catalysed by FMN reductase: D9753_15135, ssuE; alkanesulfonate monooxygenase: D9753_33015.

## Other genes on the map
  D9753_03935: aliphatic sulfonate ABC transporter substrate-binding protein [K15553]
  D9753_07505: ABC transporter substrate-binding protein [K15553]
  D9753_23535: ABC transporter substrate-binding protein [K15553]
  D9753_03945: ABC transporter permease [K15554]
  D9753_07515: ABC transporter permease [K15554]
  D9753_23530: ABC transporter permease [K15554]
  D9753_03940: ABC transporter ATP-binding protein [K15555; EC 7.6.2.14]
  D9753_23525: ABC transporter ATP-binding protein [K15555; EC 7.6.2.14]

## Compounds on the reference map, across all species
Acetate; Succinate; 3'-Phosphoadenylyl sulfate; Adenosine 3',5'-bisphosphate; Sulfate; L-Serine; L-Methionine; Acetaldehyde; Sulfur; Sulfite; L-Cysteine; L-Homocysteine; Propanoate; Adenylyl sulfate; Taurine; L-Homoserine; Hydrogen sulfide; Thiosulfate; Methanethiol; Acrylic acid; Dimethyl sulfide; Propenoyl-CoA; O-Acetyl-L-serine; 3-Hydroxypropanoate; O-Succinyl-L-homoserine; 4-Methylthio-2-oxobutanoic acid; Trithionate; Tetrathionate; S-Methyl-L-methionine; 2-(Methylthio)ethanesulfonate; S,S-Dimethyl-beta-propiothetin; 3-(Methylthio)propanoate; Dimethyl sulfone; Dimethyl sulfoxide; Methanesulfonic acid; Alkanesulfonate; S-Sulfanylglutathione; Polysulfide; 3-(Methylthio)propanoyl-CoA; 3-(Methylthio)acryloyl-CoA; (2R)-2-Hydroxy-4-(methylsulfanyl)butanoate; (2R)-4-(Dimethylsulfaniumyl)-2-hydroxybutanoate; Protein-trisulfide; 3-Aminopropyl(dimethyl)sulfanium; 3-Dimethylsulfoniopropionaldehyde

This pathway is Sulfur metabolism - Streptomyces dangxiongensis.
KEGG pathway sdd00920
Class: Metabolism > Energy metabolism

Sulfur is an essential element for life and the metabolism of organic sulfur compounds plays an important role in the global sulfur cycle. Sulfur occurs in various oxidation states ranging from +6 in sulfate to -2 in sulfide (H2S). Sulfate reduction can occur in both an energy consuming assimilatory pathway and an energy producing dissimilatory pathway. The assimilatory pathway, which is found in a wide range of organisms, produces reduced sulfur compounds for the biosynthesis of S-containing amino acids and does not lead to direct excretion of sulfide. In the dissimilatory pathway, which is restricted to obligatory anaerobic bacterial and archaeal lineages, sulfate (or sulfur) is the terminal electron acceptor of the respiratory chain producing large quantities of inorganic sulfide. Both pathways start from the activation of sulfate by reaction with ATP to form adenylyl sulfate (APS). In the assimilatory pathway APS is converted to 3'-phosphoadenylyl sulfate (PAPS) and then reduced to sulfite, and sulfite is further reduced to sulfide by the assimilatory sulfite reductase. In the dissimilatory pathway APS is directly reduced to sulfite, and sulfite is further reduced to sulfide by the dissimilatory sulfite reductase. The capacity for oxidation of sulfur is quite widespread among bacteria and archaea, comprising phototrophs and chemolithoautotrophs. The SOX (sulfur-oxidation) system is a well-known sulfur oxidation pathway and is found in both photosynthetic and non-photosynthetic sulfur-oxidizing bacteria. Green sulfur bacteria and purple sulfur bacteria carry out anoxygenic photosynthesis with reduced sulfur compounds such as sulfide and elemental sulfur, as well as thiosulfate (in some species with the SOX system), as the electron donor for photoautotrophic growth. In some chemolithoautotrophic sulfur oxidizers (such as Thiobacillus denitrificans), it has been suggested that dissimilatory sulfur reduction enzymes operate in the reverse direction, forming a sulfur oxidation pathway from sulfite to APS and then to sulfate.

## Related pathways
  Glycine, serine and threonine metabolism; Cysteine and methionine metabolism; Propanoate metabolism; Methane metabolism; Other carbon fixation pathways
